Pathway: Arginine and proline metabolism - Haemophilus parainfluenzae
KEGG pathway hpr00330
Organism: Haemophilus parainfluenzae (Prokaryotes > Bacteria > other Gammaproteobacteria > Haemophilus)
The steps and any description are KEGG's general ones. This genome's genes are matched to them by orthology.
Class: Metabolism > Amino acid metabolism

[Proline biosynthesis, glutamate => proline (module M00015, complete in this genome)]
(1) L-Glutamate => L-Glutamyl 5-phosphate. ATP + L-Glutamate <=> ADP + L-Glutamyl 5-phosphate (R00239, EC 2.7.2.11). Catalysed by glutamate 5-kinase: PARA_09820.
(2) L-Glutamyl 5-phosphate => L-Glutamate 5-semialdehyde. L-Glutamate 5-semialdehyde + Orthophosphate + NADP+ <=> L-Glutamyl 5-phosphate + NADPH + H+ (R03313, EC 1.2.1.41). Catalysed by glutamate-5-semialdehyde dehydrogenase: PARA_19020.
(3) L-Glutamate 5-semialdehyde <=> (S)-1-Pyrroline-5-carboxylate. L-Glutamate 5-semialdehyde <=> (S)-1-Pyrroline-5-carboxylate + H2O (R03314). Non-enzymatic.
(4) (S)-1-Pyrroline-5-carboxylate <=> L-Proline. L-Proline + NADP+ <=> (S)-1-Pyrroline-5-carboxylate + NADPH + H+ (R01251, EC 1.5.1.2). Catalysed by pyrroline-5-carboxylate reductase: PARA_02910.

[Proline degradation, proline => glutamate (module M00970, complete in this genome)]
(1) L-Proline => (S)-1-Pyrroline-5-carboxylate. L-Proline + Quinone <=> (S)-1-Pyrroline-5-carboxylate + Hydroquinone (R01253, EC 1.5.5.2). Catalysed by RHH-type transcriptional regulator, proline utilization regulon repressor / proline dehydrogenase / delta 1-pyrroline-5-carboxylate dehydrogenase: PARA_03770.
(2) (S)-1-Pyrroline-5-carboxylate <=> L-Glutamate 5-semialdehyde. L-Glutamate 5-semialdehyde <=> (S)-1-Pyrroline-5-carboxylate + H2O (R03314). Non-enzymatic.
(3) L-Glutamate 5-semialdehyde => L-Glutamate. L-Glutamate 5-semialdehyde + NADP+ + H2O <=> L-Glutamate + NADPH + H+ (R13148, EC 1.2.1.88). Catalysed by RHH-type transcriptional regulator, proline utilization regulon repressor / proline dehydrogenase / delta 1-pyrroline-5-carboxylate dehydrogenase: PARA_03770.

[Further reactions]
gamma-L-Glutamylputrescine => gamma-Glutamyl-gamma-aminobutyraldehyde. gamma-L-Glutamylputrescine + H2O + Oxygen <=> gamma-Glutamyl-gamma-aminobutyraldehyde + Ammonia + Hydrogen peroxide (R07415, EC 1.4.3.-). Catalysed by gamma-glutamylputrescine oxidase: PARA_07680.
(S)-1-Pyrroline-5-carboxylate <=> L-Proline. L-Proline + NAD+ <=> (S)-1-Pyrroline-5-carboxylate + NADH + H+ (R01248, EC 1.5.1.2). Catalysed by pyrroline-5-carboxylate reductase: PARA_02910.
L-Ornithine => Putrescine. L-Ornithine <=> Putrescine + CO2 (R00670, EC 4.1.1.17). Catalysed by ornithine decarboxylase: PARA_05620.
Creatinine => N-Methylhydantoin. Creatinine + H2O <=> N-Methylhydantoin + Ammonia (R02922, EC 3.5.4.21). Catalysed by cytosine/creatinine deaminase: PARA_18250.
L-Glutamate 5-semialdehyde => L-Glutamate. L-Glutamate 5-semialdehyde + NAD+ + H2O <=> L-Glutamate + NADH + H+ (R00245, EC 1.2.1.88). Catalysed by RHH-type transcriptional regulator, proline utilization regulon repressor / proline dehydrogenase / delta 1-pyrroline-5-carboxylate dehydrogenase: PARA_03770.
(S)-1-Pyrroline-5-carboxylate => L-Glutamate. (S)-1-Pyrroline-5-carboxylate + NAD+ + 2 H2O <=> L-Glutamate + NADH + H+ (R00707, EC 1.2.1.88). Catalysed by RHH-type transcriptional regulator, proline utilization regulon repressor / proline dehydrogenase / delta 1-pyrroline-5-carboxylate dehydrogenase: PARA_03770.
L-1-Pyrroline-3-hydroxy-5-carboxylate => Hydroxyproline. Hydroxyproline + NAD+ <=> L-1-Pyrroline-3-hydroxy-5-carboxylate + NADH + H+ (R03291, EC 1.5.1.2). Catalysed by pyrroline-5-carboxylate reductase: PARA_02910.
L-1-Pyrroline-3-hydroxy-5-carboxylate => Hydroxyproline. Hydroxyproline + NADP+ <=> L-1-Pyrroline-3-hydroxy-5-carboxylate + NADPH + H+ (R03293, EC 1.5.1.2). Catalysed by pyrroline-5-carboxylate reductase: PARA_02910.
L-4-Hydroxyglutamate semialdehyde => L-erythro-4-Hydroxyglutamate. L-erythro-4-Hydroxyglutamate + NADH + H+ <=> L-4-Hydroxyglutamate semialdehyde + NAD+ + H2O (R05051, EC 1.2.1.88). Catalysed by RHH-type transcriptional regulator, proline utilization regulon repressor / proline dehydrogenase / delta 1-pyrroline-5-carboxylate dehydrogenase: PARA_03770.
L-erythro-4-Hydroxyglutamate => (4R)-4-Hydroxy-2-oxoglutarate. L-erythro-4-Hydroxyglutamate + 2-Oxoglutarate <=> (4R)-4-Hydroxy-2-oxoglutarate + L-Glutamate (R05052, EC 2.6.1.1). Catalysed by aspartate aminotransferase: PARA_16700.
L-1-Pyrroline-3-hydroxy-5-carboxylate => L-erythro-4-Hydroxyglutamate. L-1-Pyrroline-3-hydroxy-5-carboxylate + NAD+ + 2 H2O <=> L-erythro-4-Hydroxyglutamate + NADH + H+ (R04444, EC 1.2.1.88). Catalysed by RHH-type transcriptional regulator, proline utilization regulon repressor / proline dehydrogenase / delta 1-pyrroline-5-carboxylate dehydrogenase: PARA_03770.
L-1-Pyrroline-3-hydroxy-5-carboxylate => L-erythro-4-Hydroxyglutamate. L-1-Pyrroline-3-hydroxy-5-carboxylate + NADP+ + 2 H2O <=> L-erythro-4-Hydroxyglutamate + NADPH + H+ (R04445, EC 1.2.1.88). Catalysed by RHH-type transcriptional regulator, proline utilization regulon repressor / proline dehydrogenase / delta 1-pyrroline-5-carboxylate dehydrogenase: PARA_03770.

[Modules complete in this genome]
Proline biosynthesis, glutamate => proline (M00015)
Proline degradation, proline => glutamate (M00970)
